Tetrahydrofolate biosynthesis in Enterobacillus tribolii

Class: Cofactor biosynthesis. Proteins placed by automatic annotation (unreviewed entries).

Sub-pathway: 2-amino-4-hydroxy-6-hydroxymethyl-7,8-dihydropteridine diphosphate from 7,8-dihydroneopterin triphosphate
Step 3 of 4: dihydroneopterin aldolase (EC 4.1.2.25); 7,8-dihydroneopterin epimerase (EC 5.1.99.8). Genes: C8D90_102231 (A0A370R1G3)
  7,8-dihydroneopterin = 6-hydroxymethyl-7,8-dihydropterin + glycolaldehyde [RHEA:10540]
  7,8-dihydroneopterin = 7,8-dihydromonapterin [RHEA:45328]

Sub-pathway: 7,8-dihydrofolate from 2-amino-4-hydroxy-6-hydroxymethyl-7,8-dihydropteridine diphosphate and 4-aminobenzoate
Step 1 of 2: dihydropteroate synthase (EC 2.5.1.15). Genes: C8D90_102132 (A0A370R276)
  (7,8-dihydropterin-6-yl)methyl diphosphate + 4-aminobenzoate = 7,8-dihydropteroate + diphosphate [RHEA:19949]
Step 2 of 2: tetrahydrofolate synthase (EC 6.3.2.17); dihydrofolate synthase (EC 6.3.2.12). Genes: C8D90_10792 (A0A370QM61)
  (6S)-5,6,7,8-tetrahydrofolyl-(gamma-L-Glu)(n) + L-glutamate + ATP = (6S)-5,6,7,8-tetrahydrofolyl-(gamma-L-Glu)(n+1) + ADP + phosphate + H(+) [RHEA:10580]
  7,8-dihydropteroate + L-glutamate + ATP = 7,8-dihydrofolate + ADP + phosphate + H(+) [RHEA:23584]
  (6R)-5,10-methylenetetrahydrofolyl-(gamma-L-Glu)(n) + L-glutamate + ATP = (6R)-5,10-methylenetetrahydrofolyl-(gamma-L-Glu)(n+1) + ADP + phosphate + H(+) [RHEA:51912]
  10-formyltetrahydrofolyl-(gamma-L-Glu)(n) + L-glutamate + ATP = 10-formyltetrahydrofolyl-(gamma-L-Glu)(n+1) + ADP + phosphate + H(+) [RHEA:51904]

Sub-pathway: 5,6,7,8-tetrahydrofolate from 7,8-dihydrofolate
Step 1 of 1: dihydrofolate reductase (EC 1.5.1.3). Genes: C8D90_105142 (A0A370QPZ8)
  (6S)-5,6,7,8-tetrahydrofolate + NADP(+) = 7,8-dihydrofolate + NADPH + H(+) [RHEA:15009]

Not placed at a step:
Other members. Genes: C8D90_105114 (A0A370QQ00)
